One subsystem of AGORA2 Lactococcus lactis subsp cremoris NZ9000, a genome-scale metabolic model of Lactococcus lactis subsp cremoris NZ9000, version 2.01: 11 reactions and 12 genes.
Reactions are grouped by the subsystem they have in other AGORA2 strains.

1. adenylsuccinate lyase, EC 4.3.2.2
   N6-(1,2-Dicarboxyethyl)-AMP ⇌ AMP + Fumarate  (cytoplasm)
   Genes: LLNZ_RS04055
   Rhea 16856; KEGG R01083; MetaNetX MNXR95493

2. adenylosuccinate lyase, EC 4.3.2.2
   (S)-2-[5-Amino-1-(5-phospho-D-ribosyl)imidazole-4-carboxamido]succinate ⇌ 5-Amino-1-(5-Phospho-D-ribosyl)imidazole-4-carboxamide + Fumarate  (cytoplasm)
   Genes: LLNZ_RS04055
   MetaNetX MNXR95494

3. Phosphoribosylaminoimidazolecarboxamide Formyltransferase, EC 2.1.2.3
   10-Formyltetrahydrofolate + 5-Amino-1-(5-Phospho-D-ribosyl)imidazole-4-carboxamide ⇌ 5-Formamido-1-(5-phospho-D-ribosyl)imidazole-4-carboxamide + 5,6,7,8-Tetrahydrofolate  (cytoplasm)
   Genes: 746361.3.1026_12.peg
   Rhea 22195; KEGG R04560; MetaNetX MNXR95639

4. IMP Cyclohydrolase, EC 2.1.2.3, 3.5.4.10
   Water + IMP ⇌ 5-Formamido-1-(5-phospho-D-ribosyl)imidazole-4-carboxamide  (cytoplasm)
   Genes: 746361.3.1026_12.peg
   Rhea 18448; KEGG R01127; MetaNetX MNXR100783

5. Glutamine Phosphoribosyldiphosphate Amidotransferase, EC 2.4.2.14
   L-glutamine + Water + 5-Phospho-alpha-D-ribose 1-diphosphate → L-glutamate + Diphosphate + 5-Phospho-beta-D-ribosylamine  (cytoplasm)
   Genes: 746361.3.1005.peg
   Rhea 14908; KEGG R01072; MetaNetX MNXR100287

6. phosphoribosylglycinamide synthetase, EC 6.3.4.13
   ATP + Glycine + 5-Phospho-beta-D-ribosylamine → ADP + N1-(5-Phospho-D-ribosyl)glycinamide + proton + hydrogenphosphate  (cytoplasm)
   Genes: 746361.3.1031.peg
   MetaNetX MNXR69784

7. phosphoribosylglycinamide formyltransferase, irreversible, EC 2.1.2.2
   10-Formyltetrahydrofolate + N1-(5-Phospho-D-ribosyl)glycinamide → N2-Formyl-N1-(5-phospho-D-ribosyl)glycinamide + proton + 5,6,7,8-Tetrahydrofolate  (cytoplasm)
   Genes: 746361.3.1018_3.peg
   MetaNetX MNXR2551

8. Phosphoribosylformylglycinamidine Synthase, EC 6.3.5.3
   ATP + N2-Formyl-N1-(5-phospho-D-ribosyl)glycinamide + L-glutamine + Water → ADP + 2-(Formamido)-N1-(5-phospho-D-ribosyl)acetamidine + L-glutamate + proton + hydrogenphosphate  (cytoplasm)
   Genes: 746361.3.1002_7.peg or 746361.3.1003_6.peg or 746361.3.1004_5.peg
   MetaNetX MNXR103165

9. phosphoribosylaminoimidazole synthase, EC 6.3.3.1
   ATP + 2-(Formamido)-N1-(5-phospho-D-ribosyl)acetamidine → ADP + 5-amino-1-(5-phospho-D-ribosyl)imidazole + 2 proton + hydrogenphosphate  (cytoplasm)
   Genes: 746361.3.1017_8.peg
   MetaNetX MNXR103157

10. Phosphoribosylaminoimidazole carboxylase, EC 4.1.1.21
   5-amino-1-(5-phospho-D-ribosyl)imidazole + ATP + Bicarbonate → 5-amino-1-(5-phospho-D-ribosyl)imidazole-4-carboxylate + ADP + proton + hydrogenphosphate  (cytoplasm)
   Genes: 746361.3.1034_22.peg or 746361.3.1035_9.peg
   MetaNetX MNXR79878

11. phosphoribosylaminoimidazolesuccinocarboxamide synthase, EC 6.3.2.6
   5-amino-1-(5-phospho-D-ribosyl)imidazole-4-carboxylate + L-aspartate + ATP → (S)-2-[5-Amino-1-(5-phospho-D-ribosyl)imidazole-4-carboxamido]succinate + ADP + proton + hydrogenphosphate  (cytoplasm)
   Genes: 746361.3.1001_10.peg
   MetaNetX MNXR103158

Genes: LLNZ_RS04055, 746361.3.1026_12.peg, 746361.3.1034_22.peg, 746361.3.1035_9.peg, 746361.3.1018_3.peg, 746361.3.1005.peg, 746361.3.1031.peg, 746361.3.1017_8.peg, 746361.3.1001_10.peg, 746361.3.1002_7.peg, 746361.3.1003_6.peg, 746361.3.1004_5.peg

Subsystem: Purine synthesis